A KEGG organism pathway
Organism: Pseudomonas abietaniphila (Prokaryotes > Bacteria > other Gammaproteobacteria > Pseudomonas)
Projected from a reference pathway through KEGG orthologs, so not all of it need apply to this organism.
Only part of this genome's gene assignments is listed here.

Reactions:
- 5-Carboxy-2-pentenoyl-CoA => (3S)-3-Hydroxyadipyl-CoA. 5-Carboxy-2-pentenoyl-CoA + H2O <=> (3S)-3-Hydroxyadipyl-CoA (R06942, EC 4.2.1.17). Catalysed by 3-hydroxyacyl-CoA dehydrogenase / enoyl-CoA hydratase / 3-hydroxybutyryl-CoA epimerase / enoyl-CoA isomerase: fadB (ABDX87_02270).
- (3S)-3-Hydroxyadipyl-CoA => 3-Oxoadipyl-CoA. (3S)-3-Hydroxyadipyl-CoA + NAD+ <=> 3-Oxoadipyl-CoA + NADH + H+ (R06941, EC 1.1.1.35). Catalysed by 3-hydroxyacyl-CoA dehydrogenase / enoyl-CoA hydratase / 3-hydroxybutyryl-CoA epimerase / enoyl-CoA isomerase: fadB.

Name of this pathway: Caprolactam degradation - Pseudomonas abietaniphila
KEGG pathway pabn00930
Class: Metabolism > Xenobiotics biodegradation and metabolism
